# Ribosome - Lethenteron reissneri (Far Eastern brook lamprey)
KEGG pathway lrj03010
Organism: Lethenteron reissneri (Far Eastern brook lamprey) (Eukaryotes > Animals > other Vertebrates > Jawless fishes)
The steps and any description are KEGG's general ones. This genome's genes are matched to them by orthology.
Class: Genetic Information Processing > Translation

[Genes]
133345725: 18S ribosomal RNA [K01979]
133339019: 5.8S ribosomal RNA [K01986]
133339988: 5.8S ribosomal RNA [K01986]
MRPL1 (133354441): large subunit ribosomal protein L1 [K02863]
MRPL10 (133344838): large subunit ribosomal protein L10 [K02864]
RPL10A (133351509): large subunit ribosomal protein L10Ae [K02865]
133351658: large subunit ribosomal protein L10e [K02866]
MRPL11 (133341411): large subunit ribosomal protein L11 [K02867]
RPL11 (133349093): large subunit ribosomal protein L11e [K02868]
RPL12 (133360180): large subunit ribosomal protein L12e [K02870]
RPL13A (133353243): large subunit ribosomal protein L13Ae [K02872]
MRPL14 (133352771): large subunit ribosomal protein L14 [K02874]
MRPL15 (133340875): large subunit ribosomal protein L15 [K02876]
RPL15 (133349795): large subunit ribosomal protein L15e [K02877]
MRPL16 (133348981): large subunit ribosomal protein L16 [K02878]
RPL19 (133345299): large subunit ribosomal protein L19e [K02885]
133362316: large subunit ribosomal protein L19e [K02885]
MRPL2 (133347267): large subunit ribosomal protein L2 [K02886]
MRPL20 (133351198): large subunit ribosomal protein L20 [K02887]
MRPL21 (133350319): large subunit ribosomal protein L21 [K02888]
133342872: large ribosomal subunit protein eL21-like [K02889]
MRPL22 (133347811): large subunit ribosomal protein L22 [K02890]
MRPL23 (133343918): large subunit ribosomal protein L23 [K02892]
133345771: large subunit ribosomal protein L23Ae [K02893]
RPL23A (133361720): large subunit ribosomal protein L23Ae [K02893]
RPL23 (133346197): large subunit ribosomal protein L23e [K02894]
MRPL24 (133356585): large subunit ribosomal protein L24 [K02895]
133345449: large subunit ribosomal protein L26e [K02898]
RPL27A (133359989): large subunit ribosomal protein L27Ae [K02900]
RPL27 (133358402): large subunit ribosomal protein L27e [K02901]
MRPL28 (133347284): large subunit ribosomal protein L28 [K02902]
RPL28 (133341692): large subunit ribosomal protein L28e [K02903]
MRPL3 (133354896): large subunit ribosomal protein L3 [K02906]
MRPL30 (133343045): large subunit ribosomal protein L30 [K02907]
RPL31 (133349912): large subunit ribosomal protein L31e [K02910]
MRPL32 (133344934): large subunit ribosomal protein L32 [K02911]
MRPL33 (133352698): large subunit ribosomal protein L33 [K02913]
RPL34 (133354463): large subunit ribosomal protein L34e [K02915]
MRPL35 (133343315): large subunit ribosomal protein L35 [K02916]
RPL35A (133353905): large subunit ribosomal protein L35Ae [K02917]
RPL35 (133341683): large subunit ribosomal protein L35e [K02918]
MRPL36 (133355852): large subunit ribosomal protein L36 [K02919]
RPL36 (133354997): large subunit ribosomal protein L36e [K02920]
RPL37A (133357151): large subunit ribosomal protein L37Ae [K02921]
RPL37 (133351911): large subunit ribosomal protein L37e [K02922]
RPL38 (133358751): large subunit ribosomal protein L38e [K02923]
133353616: large subunit ribosomal protein L3e [K02925]
MRPL4 (133347059): large subunit ribosomal protein L4 [K02926]
133339577: large subunit ribosomal protein L44e [K02929]
RPL4 (133346625): large subunit ribosomal protein L4e [K02930]
MRPL12 (133345760): large subunit ribosomal protein L7/L12 [K02935]
RPL7A (133361131): large subunit ribosomal protein L7Ae [K02936]
RPL7 (133352901): large subunit ribosomal protein L7e [K02937]
RPL8 (133342693): large subunit ribosomal protein L8e [K02938]
RPL9 (133342899): large subunit ribosomal protein L9e [K02940]
RPLP0 (133348444): large subunit ribosomal protein LP0 [K02941]
RPLP1 (133344134): large subunit ribosomal protein LP1 [K02942]
RPLP2 (133350299): large subunit ribosomal protein LP2 [K02943]
133359958: large subunit ribosomal protein LP2 [K02943]
RPS10 (133360359): small subunit ribosomal protein S10e [K02947]
MRPS11 (133357799): small subunit ribosomal protein S11 [K02948]
RPS11 (133350342): small subunit ribosomal protein S11e [K02949]
MRPS12 (133352694): small subunit ribosomal protein S12 [K02950]
RPS13 (133351419): small subunit ribosomal protein S13e [K02953]
MRPS14 (133341825): small subunit ribosomal protein S14 [K02954]
MRPS15 (133351622): small subunit ribosomal protein S15 [K02956]
RPS15A (133353624): small subunit ribosomal protein S15Ae [K02957]
RPS15 (133355098): small subunit ribosomal protein S15e [K02958]
MRPS16 (133348602): small subunit ribosomal protein S16 [K02959]
133341291: small ribosomal subunit protein uS9 [K02960]
MRPS17 (133348924): small subunit ribosomal protein S17 [K02961]
133348418: small subunit ribosomal protein S17e [K02962]
RPS17 (133358974): small subunit ribosomal protein S17e [K02962]
MRPS18A (133347272): small subunit ribosomal protein S18 [K02963]
RPS19 (133342086): small subunit ribosomal protein S19e [K02966]
MRPS2 (133361238): small subunit ribosomal protein S2 [K02967]
133340532: small ribosomal subunit protein uS10 [K02969]
MRPS21 (133360527): small subunit ribosomal protein S21 [K02970]
RPS21 (133347611): small subunit ribosomal protein S21e [K02971]
133353009: small subunit ribosomal protein S21e [K02971]
RPS23 (133355623): small subunit ribosomal protein S23e [K02973]
RPS24 (133350723): small subunit ribosomal protein S24e [K02974]
RPS26 (133345364): small subunit ribosomal protein S26e [K02976]
RPS27A (133356372): ubiquitin-small subunit ribosomal protein S27Ae [K02977]
RPS28 (133350000): small subunit ribosomal protein S28e [K02979]
133342209: small ribosomal subunit protein uS14 [K02980]
RPS2 (133346645): small subunit ribosomal protein S2e [K02981]
FAU (133347213): small subunit ribosomal protein S30e [K02983]
RPS3A (133347789): small subunit ribosomal protein S3Ae [K02984]
RPS3 (133343064): small subunit ribosomal protein S3e [K02985]
RPS4X (133353784): small subunit ribosomal protein S4e [K02987]
MRPS5 (133341297): small subunit ribosomal protein S5 [K02988]
RPS5 (133361164): small subunit ribosomal protein S5e [K02989]
RPS6 (133354102): small ribosomal subunit protein eS6 [K02991]
MRPS7 (133340638): small subunit ribosomal protein S7 [K02992]
RPS7 (133347749): small subunit ribosomal protein S7e [K02993]
MRPS9 (133356691): small subunit ribosomal protein S9 [K02996]
RPS9 (133347843): small subunit ribosomal protein S9e [K02997]
RPSA (133347722): small subunit ribosomal protein SAe [K02998]
RACK1 (133354516): small ribosomal subunit protein RACK1 [K14753]
133358731: large ribosomal subunit protein mL62-like [K15033; EC 3.1.1.29]
133358732: large ribosomal subunit protein mL62-like [K15033; EC 3.1.1.29]
MRPS22 (133347815): small subunit ribosomal protein S22 [K17401]
MRPS23 (133359050): small subunit ribosomal protein S23 [K17402]
MRPS24 (133354483): small subunit ribosomal protein S24 [K17403]
MRPS25 (133355490): small subunit ribosomal protein S25 [K17404]
MRPS26 (133345543): small subunit ribosomal protein S26 [K17405]
MRPS27 (133346482): small subunit ribosomal protein S27 [K17406]
MRPS28 (133347901): small subunit ribosomal protein S28 [K17407]
DAP3 (133351144): small subunit ribosomal protein S29 [K17408]
MRPS30 (133346719): small subunit ribosomal protein S30 [K17409]
MRPS31 (133354239): small subunit ribosomal protein S31 [K17410]
MRPS33 (133342658): small subunit ribosomal protein S33 [K17411]
MRPS34 (133347924): small subunit ribosomal protein S34 [K17412]
MRPS35 (133356973): small subunit ribosomal protein S35 [K17413]
KGD4 (133359111): small subunit ribosomal protein S36 [K17414]
MRPL37 (133354649): large subunit ribosomal protein L37 [K17418]
MRPL38 (133347251): large subunit ribosomal protein L38 [K17419]
MRPL41 (133351043): large subunit ribosomal protein L41 [K17422]
MRPL42 (133349404): large subunit ribosomal protein L42 [K17423]
MRPL43 (133343454): large subunit ribosomal protein L43 [K17424]
MRPL44 (133362900): large subunit ribosomal protein L44 [K17425; EC 3.1.26.-]
MRPL46 (133352885): large subunit ribosomal protein L46 [K17427]
MRPL47 (133351119): large subunit ribosomal protein L47 [K17428]
MRPL50 (133348523): large subunit ribosomal protein L50 [K17431]
MRPL51 (133351058): large subunit ribosomal protein L51 [K17432]
MRPL54 (133343680): large subunit ribosomal protein L54 [K17435]
MRPL55 (133351855): large subunit ribosomal protein L55 [K17436]
PTCD3 (133340844): pentatricopeptide repeat domain-containing protein 3 (small subunit ribosomal protein S39) [K17659]
